A KEGG organism pathway
Organism: Rhodococcus aetherivorans (Prokaryotes > Bacteria > Actinomycetota > Rhodococcus)
Genes are placed on KEGG's reference pathway by orthology. The organism may not use every step.

Reaction sequence 1:
1. D-Glucose 1-phosphate => dTDP-glucose. dTTP + D-Glucose 1-phosphate <=> Diphosphate + dTDP-glucose (R02328, EC 2.7.7.24). Catalysed by glucose-1-phosphate thymidylyltransferase: AAT18_01600.
2. dTDP-glucose => dTDP-4-oxo-6-deoxy-D-glucose. dTDP-glucose <=> dTDP-4-oxo-6-deoxy-D-glucose + H2O (R06513, EC 4.2.1.46). Catalysed by dTDP-glucose 4,6-dehydratase: AAT18_01605.
3. dTDP-4-oxo-6-deoxy-D-glucose <=> dTDP-4-dehydro-beta-L-rhamnose (R06514, EC 5.1.3.13). Catalysed by dTDP-4-dehydrorhamnose 3,5-epimerase: AAT18_07515.
4. dTDP-4-dehydro-beta-L-rhamnose => dTDP-L-rhamnose. dTDP-L-rhamnose + NADP+ <=> dTDP-4-dehydro-beta-L-rhamnose + NADPH + H+ (R02777, EC 1.1.1.133). Catalysed by dTDP-4-dehydrorhamnose reductase: AAT18_17260.

Compounds on the reference map, across all species:
D-Glucose 1-phosphate; dTDP-4-dehydro-beta-L-rhamnose; dTDP-glucose; dTDP-6-deoxy-beta-L-talose; dTDP-L-rhamnose; dTDP-4-amino-4,6-dideoxy-D-glucose; dTDP-D-glucuronate; dTDP-3,4-dioxo-2,6-dideoxy-D-glucose; dTDP-D-fucose; dTDP-4-dimethylamino-4,6-dideoxy-5-C-methyl-D-allose; dTDP-4-oxo-5-C-methyl-L-rhamnose; dTDP-4-amino-4,6-dideoxy-5-C-methyl-D-allose; dTDP-4-oxo-6-deoxy-D-glucose; dTDP-3-oxo-6-deoxy-D-glucose; dTDP-3-oxo-4,6-dideoxy-D-glucose; dTDP-3-amino-3,4,6-trideoxy-D-glucose; dTDP-D-desosamine; dTDP-6-deoxy-D-allose; dTDP-3-methyl-4-oxo-2,6-dideoxy-L-allose; dTDP-L-mycarose; Maltol; dTDP-L-megosamine; dTDP-L-olivose; dTDP-L-oleandrose; dTDP-4-oxo-2,6-dideoxy-D-glucose; dTDP-3-amino-3,6-dideoxy-D-glucose; dTDP-4-oxo-6-deoxy-D-allose; dTDP-4-oxo-2,6-dideoxy-L-mannose; dTDP-4-oxo-2,6-dideoxy-D-allose; dTDP-D-mycaminose; dTDP-3-amino-2,3,6-trideoxy-4-keto-D-glucose; dTDP-5-dimethyl-L-lyxose; dTDP-3-oxo-2,6-dideoxy-D-glucose; dTDP-2,6-dideoxy-D-kanosamine; dTDP-D-angolosamine; dTDP-4-oxo-2,3,6-trideoxy-D-glucose; dTDP-4-amino-2,3,4,6-tetradeoxy-D-glucose; dTDP-D-forosamine; dTDP-3-methyl-4-oxo-2,6-dideoxy-D-glucose; dTDP-3-amino-3,6-dideoxy-alpha-D-galactopyranose; dTDP-3-dimethylamino-3,6-dideoxy-alpha-D-galactopyranose; dTDP-3-dehydro-6-deoxy-alpha-D-galactopyranose; dTDP-3-acetamido-3,6-dideoxy-alpha-D-galactopyranose; dTDP-alpha-D-fucofuranose; dTDP-3-O-methyl-4-oxo-2,6-dideoxy-L-mannose; dTDP-3-N,N-dimethylamino-2,3,6-trideoxy-4-keto-D-glucose; dTDP-3-N,N-dimethylamino-4-oxo-2,3,6-trideoxy-L-allose; dTDP-4-hydroxyamino-4,6-dideoxy-alpha-D-glucose; dTDP-4-deoxy-4-thio-alpha-D-digitoxose; dTDP-3-O-methyl-beta-L-rhamnose; dTDP-4-oxo-alpha-D-xylose; dTDP-4-oxo-2-deoxy-alpha-D-pentos-2-ene; dTDP-4-oxo-2-deoxy-beta-L-xylose; dTDP-4-amino-2,4-dideoxy-beta-L-xylose; dTDP-4-methylamino-2,4-dideoxy-beta-L-xylose; dTDP-4-ethylamino-3-O-methyl-2,4-dideoxy-L-threo-pentopyranose; dTDP-3-methyl-4-oxo-alpha-D-ribopyranose; dTDP-madurosamine

The pathway described above: Polyketide sugar unit biosynthesis - Rhodococcus aetherivorans
KEGG pathway rav00523
Class: Metabolism > Metabolism of terpenoids and polyketides

Modules complete in this genome:
  dTDP-L-Rha biosynthesis, Glc-1P => dTDP-L-Rha (M00793)

Related pathways:
  Novobiocin biosynthesis; Amino sugar and nucleotide sugar metabolism; Streptomycin biosynthesis
